MapMan bin: Protein homeostasis > ubiquitin-proteasome system > 26S proteasome > 20S core particle
Species: Beta vulgaris
Database: MapMan bin assignment (PLAZA 5.0)
Identifier: 19.2.5.1
Parent bin: Protein homeostasis > ubiquitin-proteasome system > 26S proteasome
Child terms with annotated genes: Protein homeostasis > ubiquitin-proteasome system > 26S proteasome > 20S core particle > alpha-type components (10); Protein homeostasis > ubiquitin-proteasome system > 26S proteasome > 20S core particle > beta-type components (7)

Protein homeostasis > ubiquitin-proteasome system > 26S proteasome > 20S core particle > alpha-type components (10):
EL10Ac1g01933 EL10Ac2g04253 EL10Ac3g05842 EL10Ac5g11323 EL10Ac6g15494 EL10Ac7g16580 EL10Ac8g19042 EL10Ac9g20659 EL10Ac9g20744 EL10Ac9g22468

Protein homeostasis > ubiquitin-proteasome system > 26S proteasome > 20S core particle > beta-type components (7):
EL10As2g23169 EL10Ac2g02722 EL10Ac3g05859 EL10Ac1g00896 EL10Ac6g13472 EL10Ac2g03687 EL10Ac3g06480
